Organism: Elaeis guineensis
Source: OilpalmCyc enzyme list, placed on PMN pathways by enzyme name (computationally predicted pathway/genome database)

Reactions in order:
1. (2S)-eriodictyol + a reduced [NADPH-hemoprotein reductase] + dioxygen + H+ => 2-hydroxyeriodictyol + an oxidized [NADPH-hemoprotein reductase] + H2O (EC 1.14.14.162)
   no enzyme is linked to this step in the database
2. 2-hydroxyeriodictyol <=> 1-(3,4-dihydroxyphenyl)-3-(2,4,6-trihydroxyphenyl)propane-1,3-dione + H+ (spontaneous)
3. UDP-α-D-glucose + 1-(3,4-dihydroxyphenyl)-3-(2,4,6-trihydroxyphenyl)propane-1,3-dione => 1-(3,4-dihydroxyphenyl)-3-(3-C-glucosyl-2,4,6-trihydroxyphenyl)propane-1,3-dione + UDP + H+ (EC 2.4.1.360)
   enzyme: 1-(3,4-dihydroxyphenyl)-3-(2,4,6-trihydroxyphenyl)propane-1,3-dione 3-C-glucosyltransferase, encoded by p5.00_sc00019_p0033, p5.00_sc00087_p0041, p5.00_sc00087_p0042, p5.00_sc00087_p0043, p5.00_sc00092_p0019
4. 1-(3,4-dihydroxyphenyl)-3-(3-C-glucosyl-2,4,6-trihydroxyphenyl)propane-1,3-dione => isoorientin + H2O (EC 4.2.1.M14)
   no enzyme is linked to this step in the database
5. 1-(3,4-dihydroxyphenyl)-3-(3-C-glucosyl-2,4,6-trihydroxyphenyl)propane-1,3-dione => orientin + H2O (EC 4.2.1.M14)
   no enzyme is linked to this step in the database
   follows step 3

Genes (5): p5.00_sc00019_p0033, p5.00_sc00087_p0041, p5.00_sc00087_p0042, p5.00_sc00087_p0043, p5.00_sc00092_p0019

The pathway described above is: eriodictyol C-glucosylation

Identifier: PWY-7188
Synonyms: eriodictyol C-glucosylation
Pathway class: Flavone Biosynthesis
Linked pathways: (2S)-eriodictyol -> luteolin biosynthesis
Expected taxonomic range: Viridiplantae
Expected taxonomic range: Viridiplantae
References: PMID 17404902, 1824129, 16651765, 12026171, 11172671, 20647377, 19411659, 16494903

Summary (from the reference record of this pathway):
C-glycosides are widespread in the plant kingdom and have been shown to occur in at least 20 families of angiosperms. Moreover, they have also been found in insects and microbes [PMID 17404902] and are attributed to a broad range of biological activities. They act as antioxidants [PMID 1824129], show antimicrobial activity [PMID 16651765], facilitate mycorrhizal symbioses [PMID 12026171], screen and protect from UV and are valuable agents in preventing lipoprotein oxidation and cancer development [PMID 11172671] in humans. C-glycosideflavonoids represent the largest group of C-glycosides and are especially dominant in cereals such as maize, wheat and rice [PMID 17404902]. The special attachment of the aglycone directly to the C1 of the pyranose ring of a sugar confers high structural stability to the C-glycosides which even withstand acidic treatment. The pathway has been shown to proceed via 2-hydroxyflavanone precursors. This first committed reaction of the pathway is catalyzed by a flavanone 2-hydroxylase which hydoxylates the corresponding flavanones [PMID 20647377]. The C-glycosyltransferase only acts on the open form of the 2-hydroxyflavanones, i.e. dibenzoylmethane tautomers which are subsequently glycosylated in either the 6C or 8C position of the A ring [PMID 19411659]. In vitro experiments showed that upon acidic treatment the 2-hydroxyflavanone glucosides were dehydrated to the corresponding flavones forming a mixture of 6C and 8C-glycosylflavones. However, in planta experiments demonstrated the existence of a C-glycosylflavanone dehydratase which preferentially catalyzed the formation of 6C-glycosylflavones [PMID 19411659]. C-glycosylflavones extracted from rice revealed a pattern of β-D-glucose attached to 6C and β-D-arabinopyranose attached to 8C of the A-ring whereas in wheat the pattern was β-D-glucose in 6C and β-D-xylopyranose in the 8C position [PMID 16494903]. To date the characterized C-glycosyltransferases only act on UDP-α-D-glucose in vitro [PMID 19411659] and the question whether or not one or more C-glycosyltransferases are involved in the pathway remains to be shown. Besides orientin and isoorientin various other C-glycosylflavones in cereals are produced from either (2S)-naringenin (see C-glycosylflavone biosynthesis I) or (2S)-pinocembrin (see C-glycosylflavone biosynthesis III).
